# DNAJC7
Organism: Homo sapiens
Evidence: text mining, prediction, high-throughput screens or automatic expansion of pathway diagrams; not curated as such by hand
Identifier: Q99615
Protein name: DnaJ homolog subfamily C member 7

Text-mined or predicted regulation:
- NR1I2 (Nuclear receptor subfamily 1 group I member 2) induces transcription of DNAJC7 [ExTRI; PMID 15347657]
- Transcription factors without a cited paper, each regulates transcription of DNAJC7: CEBPA, CTCF, FOS, FOXA1, HNF4A [PAZAR, DoRothEA confidence D]; EGR1, SP2 [ENCODE-proximal]; ELK1 [HOCOMOCO, JASPAR, ReMap, DoRothEA confidence C]; IRF9 [ReMap, DoRothEA confidence D]